EMBL GEMs Bradyrhizobium icense LMTR 13: Threonine and Lysine Metabolism
Organism: Bradyrhizobium icense LMTR 13
13 reactions and 24 genes.
The model file names no subsystems; reactions are grouped by the subsystem or pathway that their identifiers have in BiGG, VMH, KEGG or MetaCyc, so a group may be only a fragment of its pathway.

reaction | equation | compartment | EC | gene rule | PMID
Aspartate kinase | L-Aspartate + ATP <-> 4-Phospho-L-aspartate + ADP | cytosol | 2.7.2.4 | WP_065726392.1 or WP_065727146.1 | -
Aspartate-semialdehyde dehydrogenase | L-Aspartate 4-semialdehyde + NADP+ + Phosphate <-> 4-Phospho-L-aspartate + H+ + NADPH | cytosol | 1.2.1.11 | WP_065732191.1 | -
L-allo-threonine dehydrogenase | L-Allo-threonine + NADP+ <-> L-2-Amino-3-oxobutanoate + H+ + NADPH | cytosol | 1.1.1.381 | WP_065728897.1 or WP_065732903.1 | -
Homoserine dehydrogenase (NADPH) | L-Homoserine + NADP+ <-> L-Aspartate 4-semialdehyde + H+ + NADPH | cytosol | 1.1.1.3 | WP_065729536.1 | -
Dihydrodipicolinate synthase | L-Aspartate 4-semialdehyde + Pyruvate -> 2,3-Dihydrodipicolinate + H+ + 2 H2O | cytosol | - | WP_065726865.1 or WP_065726999.1 or WP_065729015.1 or WP_065729483.1 or WP_065732791.1 | -
Dihydrodipicolinate reductase (NADPH) | 2,3-Dihydrodipicolinate + H+ + NADPH -> NADP+ + 2,3,4,5-Tetrahydrodipicolinate | cytosol | 1.3.1.26 | WP_065726174.1 | -
Tetrahydrodipicolinate succinylase | H2O + Succinyl-CoA + 2,3,4,5-Tetrahydrodipicolinate -> CoA + N-Succinyl-2-L-amino-6-oxoheptanedioate | cytosol | 2.3.1.117 | WP_065726539.1 | -
Succinyldiaminopimelate transaminase | 2-Oxoglutarate + N-Succinyl-LL-2,6-diaminoheptanedioate <-> L-Glutamate + N-Succinyl-2-L-amino-6-oxoheptanedioate | cytosol | 2.6.1.17 | WP_065728547.1 or WP_065731922.1 or WP_065732281.1 | -
Homoserine kinase | ATP + L-Homoserine -> ADP + H+ + O-Phospho-L-homoserine | cytosol | 2.7.1.39 | WP_065726693.1 | -
Threonine synthase | H2O + O-Phospho-L-homoserine -> Phosphate + L-Threonine | cytosol | 4.2.3.1 | WP_065729211.1 or WP_065732378.1 | -
Succinyl-diaminopimelate desuccinylase | H2O + N-Succinyl-LL-2,6-diaminoheptanedioate -> LL-2,6-Diaminoheptanedioate + Succinate | cytosol | 3.5.1.18 | WP_065726538.1 or WP_065729676.1 | -
Diaminopimelate epimerase | LL-2,6-Diaminoheptanedioate <-> Meso-2,6-Diaminoheptanedioate | cytosol | 5.1.1.7 | WP_065732174.1 | -
Diaminopimelate decarboxylase | Meso-2,6-Diaminoheptanedioate + H+ -> CO2 + L-Lysine | cytosol | 4.1.1.20 | WP_065726234.1 or WP_065731656.1 | -

Genes: WP_065732191.1, WP_065726392.1, WP_065727146.1, WP_065728897.1, WP_065732903.1, WP_065726234.1, WP_065731656.1, WP_065732174.1, WP_065726174.1, WP_065726865.1, WP_065726999.1, WP_065729015.1, WP_065729483.1, WP_065732791.1, WP_065729536.1, WP_065726693.1, WP_065726538.1, WP_065729676.1, WP_065728547.1, WP_065731922.1, WP_065732281.1, WP_065726539.1, WP_065729211.1, WP_065732378.1